Molybdopterin biosynthesis in Flagellimonas chongwuensis

Class: Cofactor biosynthesis. Proteins placed by automatic annotation (unreviewed entries).

Member: molybdopterin adenylyltransferase (EC 2.7.7.75). Genes: GUA46_08490 (A0A850NM39)
  molybdopterin + ATP + H(+) = adenylyl-molybdopterin + diphosphate [RHEA:31331]
Member: molybdopterin molybdotransferase (EC 2.10.1.1). Genes: GUA46_08480 (A0A850NIX4)
  adenylyl-molybdopterin + molybdate = Mo-molybdopterin + AMP + H(+) [RHEA:35047]
Member: GTP 3',8-cyclase (EC 4.1.99.22). Genes: moaA (GUA46_08485, A0A850NGI4)
  GTP + AH2 + S-adenosyl-L-methionine = (8S)-3',8-cyclo-7,8-dihydroguanosine 5'-triphosphate + 5'-deoxyadenosine + L-methionine + A + H(+) [RHEA:49576]
